Organism: Rattus norvegicus (translated from human by orthology)
Evidence: text mining, prediction, high-throughput screens or automatic expansion of pathway diagrams; not curated as such by hand

Text-mined or predicted regulation:
- Transcription factors without a cited paper, each regulates transcription of [this gene product]: A0A8I5ZMQ8, A6IHU9, Egr1, Fos, Foxa1, Gata2, Mitf, Prdm14, Tfap2c [PAZAR, DoRothEA confidence D]; A6IXY6 [ENCODE-proximal]; Hnf4a [HOCOMOCO, JASPAR, PAZAR, DoRothEA confidence C]

Target: Sh3bgrl2
Identifier: A0A0G2K8I0